# Vesicle trafficking > post-Golgi trafficking > vesicle tethering > HOPS/CORVET tethering complexes > component VPS33

Organism: Secale cereale
Source: MapMan bin assignment (PLAZA 5.0)

Genes assigned to this bin (2):
- GWHGASIY039608
- GWHGASIY041573

Identifier: 22.3.4.9.4
Parent bin: Vesicle trafficking > post-Golgi trafficking > vesicle tethering > HOPS/CORVET tethering complexes
